Organism: Candidatus Jidaibacter acanthamoebae. Proteins placed by automatic annotation (unreviewed entries).

Sub-pathway: 3-deoxy-D-manno-octulosonate from D-ribulose 5-phosphate
Step 2 of 3: 3-deoxy-8-phosphooctulonate synthase (EC 2.5.1.55). Genes: kdsA_2 (NF27_EY01500, A0A0C1QHR7)
  D-arabinose 5-phosphate + phosphoenolpyruvate + H2O = 3-deoxy-alpha-D-manno-2-octulosonate-8-phosphate + phosphate [RHEA:14053]

Pathway: 3-deoxy-D-manno-octulosonate biosynthesis (carbohydrate biosynthesis) in Candidatus Jidaibacter acanthamoebae.
